# Ribulose-phosphate 3-epimerase (CELE_F08F8.7, UniProt Q95ZW2)

Organism: Caenorhabditis elegans
EC: 5.1.3.1
Copies in the complex: 2

## Reactions catalysed
D-Ribulose 5-phosphate => Xylulose 5-phosphate